Folate Metabolism in Staphylococcus lutrae ATCC 700373
Subsystem of EMBL GEMs Staphylococcus lutrae ATCC 700373, a genome-scale metabolic model of Staphylococcus lutrae ATCC 700373. It holds 5 reactions and 5 genes.
The model file names no subsystems; reactions are grouped by the subsystem or pathway that their identifiers have in BiGG, VMH, KEGG or MetaCyc, so a group may be only a fragment of its pathway.

1. Alkaline phosphatase  Dihydroneopterin (AKP1), EC 3.1.3.1
   2-Amino-4-hydroxy-6-(erythro-1,2,3-trihydroxypropyl)dihydropteridine triphosphate + 3 H2O → Dihydroneopterin + 2 H+ + 3 Phosphate  (cytosol)
   Genes: WP_085237169.1

2. Formate-tetrahydrofolate ligase (FTHFLi), EC 6.3.4.3
   ATP + Formate + 5,6,7,8-Tetrahydrofolate → 10-Formyltetrahydrofolate + ADP + Phosphate  (cytosol)
   Genes: WP_085237967.1

3. Methenyltetrahydrofolate cyclohydrolase (MTHFC), EC 3.5.4.9
   H2O + 5,10-Methenyltetrahydrofolate ⇌ 10-Formyltetrahydrofolate + H+  (cytosol)
   Genes: WP_085236228.1

4. Glycolaldehyde dehydrogenase (GCALDD), EC 1.2.1.21
   Glycolaldehyde + H2O + Nicotinamide adenine dinucleotide → Glycolate + 2 H+ + Nicotinamide adenine dinucleotide - reduced  (cytosol)
   Genes: WP_085237080.1 or WP_085237164.1

5. Methylenetetrahydrofolate dehydrogenase (NADP) (MTHFD), EC 1.5.1.5
   5,10-Methylenetetrahydrofolate + Nicotinamide adenine dinucleotide phosphate ⇌ 5,10-Methenyltetrahydrofolate + Nicotinamide adenine dinucleotide phosphate - reduced  (cytosol)
   Genes: WP_085237967.1

Genes: WP_085237169.1, WP_085237967.1, WP_085237080.1, WP_085237164.1, WP_085236228.1